Folate transport and metabolism - Kluyvera genomosp. 3
KEGG pathway kgn04981
Organism: Kluyvera genomosp. 3 (Prokaryotes > Bacteria > Enterobacteria > Kluyvera)
Projected from a reference pathway through KEGG orthologs, so not all of it need apply to this organism.
Only part of this genome's gene assignments is listed here.
Class: Organismal Systems > Digestive system

Genes
folA (GY169_19795): (GenBank) type 3 dihydrofolate reductase [K00287; EC 1.5.1.3]
mmuM (GY169_18455): (GenBank) homocysteine S-methyltransferase [K00547; EC 2.1.1.10]
metH (GY169_22105): (GenBank) methionine synthase [K00548; EC 2.1.1.13]
thyA (GY169_04710): (GenBank) thymidylate synthase [K00560; EC 2.1.1.45]
GY169_05915: serine hydroxymethyltransferase [K00600; EC 2.1.2.1]
GY169_04215: 5-formyltetrahydrofolate cyclo-ligase [K01934; EC 6.3.3.2]
